ABC transporters - Rickettsia typhi B9991CWPP
KEGG pathway rtb02010
Organism: Rickettsia typhi B9991CWPP (Prokaryotes > Bacteria > Alphaproteobacteria > Rickettsia)
Projected from a reference pathway through KEGG orthologs, so not all of it need apply to this organism.
Class: Environmental Information Processing > Membrane transport

[Interactions and regulation (reference wiring, genes placed by orthology)]
* Lipopolysaccharide is linked to the complex of RTB9991CWPP_00015 [wzt] + RTB9991CWPP_00020 [wzm] (relation type not given).
* Lipoprotein is linked to the complex of RTB9991CWPP_03335 [lolD] + RTB9991CWPP_03330 [lolC_E_F] (relation type not given).
* Lipopolysaccharide is linked to the complex of RTB9991CWPP_02410 [lptB] + RTB9991CWPP_03640 [lptG] + RTB9991CWPP_04140 [lptF] (relation type not given).
* Heme is linked to the complex of RTB9991CWPP_03755 [ccmA] + RTB9991CWPP_01265 [ccmB] + RTB9991CWPP_03930 [ccmC] (relation type not given).
* Phospholipid is linked to the complex of RTB9991CWPP_00185 [mlaF] + RTB9991CWPP_00190 [mlaE] + RTB9991CWPP_00200 [mlaC] + RTB9991CWPP_03415 [mlaD] (relation type not given).
* Zinc cation is linked to the complex of RTB9991CWPP_03950 [znuC] + RTB9991CWPP_02950 [znuB] + RTB9991CWPP_00060 [znuA] (relation type not given).
* Biotin is linked to RTB9991CWPP_01545 [bioY] (relation type not given).
* Biotin is linked to RTB9991CWPP_01545 [bioY] (relation type not given).

[Genes]
* RTB9991CWPP_00200: hypothetical protein [K07323]
* RTB9991CWPP_03415: ABC transporter substrate binding protein [K02067]
* RTB9991CWPP_00190: ABC transporter permease protein [K02066]
* RTB9991CWPP_00185: ribonucleotide ABC transporter ATP-binding protein [K02065]
* RTB9991CWPP_00060: zinc/manganese ABC transporter substrate binding protein [K09815]
* RTB9991CWPP_02950: zinc/manganese ABC transporter permease protein [K09816]
* RTB9991CWPP_03950: metal transport ATP-binding protein [K09817; EC 7.2.2.20]
* RTB9991CWPP_01545: BioY family protein [K03523]
* RTB9991CWPP_00020: O-antigen export system permease protein [K09690]
* RTB9991CWPP_00015: O-antigen export system ATP-binding protein [K09691; EC 7.5.2.14]
* RTB9991CWPP_03330: lipoprotein releasing system, transmembrane protein [K09808]
* RTB9991CWPP_03335: lipoprotein releasing system ATP-binding protein LolD [K09810; EC 7.6.2.-]
* RTB9991CWPP_03930: heme exporter protein C [K02195]
* RTB9991CWPP_01265: heme exporter protein B [K02194]
* RTB9991CWPP_03755: cytochrome c biogenesis protein CcmA [K02193; EC 7.6.2.5]
* RTB9991CWPP_04140: hypothetical protein [K07091]
* RTB9991CWPP_03640: hypothetical protein [K11720]
* RTB9991CWPP_02410: ABC transporter ATP-binding protein [K06861; EC 7.5.2.5]
* RTB9991CWPP_01845: lipid A export ATP-binding/permease protein MsbA [K11085; EC 7.5.2.6]
* RTB9991CWPP_00965: ABC transporter ATP-binding protein [K24821]
* RTB9991CWPP_01495: alkaline proteinase secretion ATP-binding protein [K12536]
